L-phenylalanine biosynthesis in Morganella morganii subsp. morganii KT

Class: Amino-acid biosynthesis. Proteins placed by automatic annotation (unreviewed entries).

Sub-pathway: phenylpyruvate from prephenate
Step 1 of 1: prephenate dehydratase (EC 4.2.1.51); chorismate mutase (EC 5.4.99.5). Genes: MU9_1305 (J7SJX9)
  prephenate + H(+) = 3-phenylpyruvate + CO2 + H2O [RHEA:21648]
  chorismate = prephenate [RHEA:13897]
